Glycogen metabolism in Litomosoides sigmodontis

Class: Glycan biosynthesis. Proteins placed by automatic annotation (unreviewed entries).

Other members. Genes: NLS_LOCUS4592 (A0A3P6SWI8), NLS_LOCUS6109 (A0A3P6UY69)
